Isopentenyl diphosphate biosynthesis via DXP pathway in Pantoea wallisii

Class: Isoprenoid biosynthesis. Proteins placed by automatic annotation (unreviewed entries).

Sub-pathway: isopentenyl diphosphate from 1-deoxy-D-xylulose 5-phosphate
Step 1 of 6: 1-deoxy-D-xylulose-5-phosphate reductoisomerase (EC 1.1.1.267). Genes: dxr (HA48_11175, A0A1X1D8Y4)
  2-C-methyl-D-erythritol 4-phosphate + NADP(+) = 1-deoxy-D-xylulose 5-phosphate + NADPH + H(+) [RHEA:13717]
Step 2 of 6: 2-C-methyl-D-erythritol 4-phosphate cytidylyltransferase (EC 2.7.7.60). Genes: ispD (HA48_09540, A0A1X1D9Q6)
  2-C-methyl-D-erythritol 4-phosphate + CTP + H(+) = 4-CDP-2-C-methyl-D-erythritol + diphosphate [RHEA:13429]
Step 3 of 6: 4-(cytidine 5'-diphospho)-2-C-methyl-D-erythritol kinase (EC 2.7.1.148). Genes: ispE (HA48_00690, A0A1X1DE66)
  4-CDP-2-C-methyl-D-erythritol + ATP = 4-CDP-2-C-methyl-D-erythritol 2-phosphate + ADP + H(+) [RHEA:18437]
Step 4 of 6: 2-C-methyl-D-erythritol 2,4-cyclodiphosphate synthase (EC 4.6.1.12). Genes: ispF (HA48_09545, A0A1X1DA22)
  4-CDP-2-C-methyl-D-erythritol 2-phosphate = 2-C-methyl-D-erythritol 2,4-cyclic diphosphate + CMP [RHEA:23864]
Step 5 of 6: (E)-4-hydroxy-3-methylbut-2-enyl-diphosphate synthase (flavodoxin) (EC 1.17.7.3). Genes: ispG (HA48_19140, A0A1X1CYM0)
  (2E)-4-hydroxy-3-methylbut-2-enyl diphosphate + oxidized [flavodoxin] + H2O + 2 H(+) = 2-C-methyl-D-erythritol 2,4-cyclic diphosphate + reduced [flavodoxin] [RHEA:43604]
Step 6 of 6: 4-hydroxy-3-methylbut-2-enyl diphosphate reductase (EC 1.17.7.4). Genes: ispH (HA48_10365, A0A1X1D996)
  isopentenyl diphosphate + 2 oxidized [2Fe-2S]-[ferredoxin] + H2O = (2E)-4-hydroxy-3-methylbut-2-enyl diphosphate + 2 reduced [2Fe-2S]-[ferredoxin] + 2 H(+) [RHEA:24488]
  dimethylallyl diphosphate + 2 oxidized [2Fe-2S]-[ferredoxin] + H2O = (2E)-4-hydroxy-3-methylbut-2-enyl diphosphate + 2 reduced [2Fe-2S]-[ferredoxin] + 2 H(+) [RHEA:24825]
